A KEGG organism pathway
Organism: Phytophthora infestans (Eukaryotes > Protists > Stramenopiles > Oomycetes)
Genes are placed on KEGG's reference pathway by orthology. The organism may not use every step.

## Interactions and regulation (reference wiring, genes placed by orthology)
* PITG_05517 [RAPTOR] binds PITG_12226 [MTOR]/PITG_15408 [MTOR].
* PITG_12226 [MTOR]/PITG_15408 [MTOR] binds PITG_13618 [MLST8].
* The complex of PITG_05517 [RAPTOR] + PITG_12226 [MTOR]/PITG_15408 [MTOR] + PITG_13618 [MLST8] inhibits the complex of PITG_16904 [ULK2] + PITG_08446 [ATG13] + PITG_00334 [ATG11] + PITG_16228 [ATG101] by phosphorylation.
* The complex of PITG_05517 [RAPTOR] + PITG_12226 [MTOR]/PITG_15408 [MTOR] + PITG_13618 [MLST8] activates PITG_18161 [IGBP1]/PITG_18164 [IGBP1].
* PITG_18161 [IGBP1]/PITG_18164 [IGBP1] activates PITG_01417 [PPP2C]/PITG_06715 [PPP2C].
* PITG_01417 [PPP2C]/PITG_06715 [PPP2C] inhibits the complex of PITG_16904 [ULK2] + PITG_08446 [ATG13] + PITG_00334 [ATG11] + PITG_16228 [ATG101] by dephosphorylation.
* PITG_16904 [ULK2] activates PITG_08446 [ATG13].
* PITG_08446 [ATG13] binds PITG_16228 [ATG101] and PITG_00334 [ATG11].
* PITG_00334 [ATG11] binds PITG_16228 [ATG101].
* PITG_12326 [PIK3C3] activates 1-Phosphatidyl-D-myo-inositol by phosphorylation.
* PITG_19126 [ATG10L] activates PITG_10650 [ATG12].
* PITG_04132 [ATG5] binds PITG_10650 [ATG12].
* PITG_17781 [ATG16L1] binds the complex of PITG_10650 [ATG12] + PITG_04132 [ATG5].
* The complex of PITG_17781 [ATG16L1] + PITG_10650 [ATG12] + PITG_04132 [ATG5] indirectly activates PITG_03393 [GABARAP].
* The complex of PITG_17781 [ATG16L1] + PITG_10650 [ATG12] + PITG_04132 [ATG5] activates PITG_12575 [ATG3].
* PITG_12575 [ATG3] activates PITG_03393 [GABARAP].
* PITG_10736 [ATG4] activates PITG_03393 [GABARAP].
* PITG_10736 [ATG4] inhibits the complex of PITG_03393 [GABARAP] + Phosphatidylethanolamine.
* PITG_12537 [ATG7] activates PITG_10650 [ATG12] and PITG_03393 [GABARAP].

## Genes
* PITG_05517: regulatory-associated protein of mTOR [K07204]
* PITG_12226: Phosphatidylinositol kinase (PIK-L2) [K07203; EC 2.7.11.1]
* PITG_15408: phosphatidylinositol kinase (PIK-L1) [K07203; EC 2.7.11.1]
* PITG_13618: WD repeat protein pop3 [K08266]
* PITG_16904: protein kinase, putative [K08269; EC 2.7.11.1]
* PITG_08446: hypothetical protein [K08331]
* PITG_16228: hypothetical protein [K19730]
* PITG_00334: hypothetical protein [K08330]
* PITG_18161: hypothetical protein [K17606]
* PITG_18164: hypothetical protein [K17606]
* PITG_01417: serine/threonine-protein phosphatase PP2A [K04382; EC 3.1.3.16]
* PITG_06715: serine/threonine-protein phosphatase PP2A catalytic subunit [K04382; EC 3.1.3.16]
* PITG_03044: autophagy-related protein, putative [K17907]
* PITG_07865: autophagy-related protein, putative [K17906]
* PITG_02608: autophagy-related protein, putative [K17908]
* PITG_02228: hypothetical protein [K08334]
* PITG_13224: beclin-1-like protein [K08334]
* PITG_12326: phosphatidyl inositol kinase (PIK-A) [K00914; EC 2.7.1.137]
* PITG_19875: phosphoinositide 3-kinase regulatory subunit [K08333; EC 2.7.11.1]
* PITG_10650: hypothetical protein [K08336]
* PITG_04132: hypothetical protein [K08339]
* PITG_17781: hypothetical protein [K17890]
* PITG_12537: autophagy-related protein 7 [K08337]
* PITG_19126: hypothetical protein [K17888]
* PITG_12575: autophagocytosis associated protein, putative [K08343]
* PITG_03393: autophagy-related protein, putative [K08341]
* PITG_10736: cysteine protease family C54, putative [K08342; EC 3.4.22.-]

This pathway is Autophagy - other - Phytophthora infestans.
KEGG pathway pif04136
Class: Cellular Processes > Transport and catabolism

Autophagy is a degradative pathway for the removal of cytoplasmic materials in eukaryotic cells, and is characterized by the formation of a double-membrane structure called the autophagosome, either in a housekeeping capacity or during stress and senescence. The process of autophagy could be divided into several stages: induction, vesicle nucleation, elongation and closure, and fusion and digestion. Most essential autophagic machineries are conserved throughout eukaryotes (see map04140 for animals and map04138 for fungi). This map is for other eukaryotes including plants and protists, where autophagy related genes (ATGs) play similar roles in the life cycle. However, autophagy has been relatively less studied in lower eukaryotes.
